Transport, Outer Membrane in Salibacterium qingdaonense CGMCC 1 6134
Subsystem of EMBL GEMs Salibacterium qingdaonense CGMCC 1 6134, a genome-scale metabolic model of Salibacterium qingdaonense CGMCC 1 6134. It holds 13 reactions and 2 genes.
The model file names no subsystems; reactions are grouped by the subsystem or pathway that their identifiers have in BiGG, VMH, KEGG or MetaCyc, so a group may be only a fragment of its pathway.

1. Ketogluconate transport via diffusion  extracellular to periplasm (2DHGLCNtex)
   2-Dehydro-D-gluconate [extracellular space] <=> 2-Dehydro-D-gluconate [periplasm]

2. 3-methylbutanoic acid transport via diffusion (extracellular to periplasm) (3MBtex)
   3-Methylbutanoic acid [extracellular space] <=> 3-Methylbutanoic acid [periplasm]
   Genes: WP_090926705.1

3. 4-hydroxybenzaldehyde transport via diffusion (extracellular to periplasm) (4HBALDtex)
   4-Hydroxybenzaldehyde [extracellular space] <=> 4-Hydroxybenzaldehyde [periplasm]
   Genes: WP_090926705.1

4. 4-Hydroxybenzoate transport (extracellular) (4HBZtex)
   4-Hydroxybenzoate [extracellular space] <=> 4-Hydroxybenzoate [periplasm]
   Genes: WP_090926705.1

5. Butanol transport via diffusion (extracellular to periplasm) (BTOHtex)
   Butanol [extracellular space] <=> Butanol [periplasm]
   Genes: WP_090926705.1

6. Benzyl alcohol transport via diffusion (extraorganism to periplasm) (BZALCtex)
   Benzyl alcohol [periplasm] <=> Benzyl alcohol [extracellular space]
   Genes: WP_090926705.1

7. Guanine transport via diffusion (extracellular to periplasm) (GUAtex)
   Guanine [extracellular space] <=> Guanine [periplasm]
   Genes: WP_090926705.1

8. Hexadecanoate transport via facilitated irreversible diffusion (extracellular to periplasm) (HDCAtexi)
   Hexadecanoate (n-C16:0) [extracellular space] => Hexadecanoate (n-C16:0) [periplasm]

9. 4-hydroxyphenylacetate transport via diffusion (extracellular to periplasm) (HPAtex)
   4-Hydroxyphenylacetate [extracellular space] <=> 4-Hydroxyphenylacetate [periplasm]
   Genes: WP_090927432.1

10. Oxalate:Formate antiporter (extracellular to periplasm) (OXFOtex)
   Oxalate [extracellular space] <=> Oxalate [periplasm]
   Genes: WP_090926705.1

11. Protoheme transport irreversible out via diffusion (periplasm to extracellular) (PHEMEtiex)
   Protoheme [periplasm] => Protoheme [extracellular space]

12. Toluene  outer membrane porin transport (TOLtex)
   Toluene [extracellular space] <=> Toluene [periplasm]
   Genes: WP_090926705.1

13. Tetradecenoate transport via facilitated irreversible diffusion (extracellular to periplasm) (TTDCEAtexi)
   Tetradecenoate (n-C14:1) [extracellular space] => Tetradecenoate (n-C14:1) [periplasm]